Isopentenyl diphosphate biosynthesis via DXP pathway in Corynebacterium callunae DSM 20147

Class: Isoprenoid biosynthesis. Proteins placed by automatic annotation (unreviewed entries).

Sub-pathway: isopentenyl diphosphate from 1-deoxy-D-xylulose 5-phosphate
Step 1 of 6: 1-deoxy-D-xylulose-5-phosphate reductoisomerase (EC 1.1.1.267). Genes: dxr (H924_08505, M1TSB2)
  2-C-methyl-D-erythritol 4-phosphate + NADP(+) = 1-deoxy-D-xylulose 5-phosphate + NADPH + H(+) [RHEA:13717]
Step 2 of 6: 2-C-methyl-D-erythritol 4-phosphate cytidylyltransferase (EC 2.7.7.60). Genes: ispD (H924_11190, M1TTW3)
  2-C-methyl-D-erythritol 4-phosphate + CTP + H(+) = 4-CDP-2-C-methyl-D-erythritol + diphosphate [RHEA:13429]
Step 3 of 6: 4-(cytidine 5'-diphospho)-2-C-methyl-D-erythritol kinase (EC 2.7.1.148). Genes: ispE (H924_04295, M1UE51)
  4-CDP-2-C-methyl-D-erythritol + ATP = 4-CDP-2-C-methyl-D-erythritol 2-phosphate + ADP + H(+) [RHEA:18437]
Step 4 of 6: 2-C-methyl-D-erythritol 2,4-cyclodiphosphate synthase (EC 4.6.1.12). Genes: ispF (H924_11185, M1UH34)
  4-CDP-2-C-methyl-D-erythritol 2-phosphate = 2-C-methyl-D-erythritol 2,4-cyclic diphosphate + CMP [RHEA:23864]
Step 5 of 6: (E)-4-hydroxy-3-methylbut-2-enyl-diphosphate synthase (flavodoxin) (EC 1.17.7.3). Genes: ispG (H924_08495, M1ULY4)
  (2E)-4-hydroxy-3-methylbut-2-enyl diphosphate + oxidized [flavodoxin] + H2O + 2 H(+) = 2-C-methyl-D-erythritol 2,4-cyclic diphosphate + reduced [flavodoxin] [RHEA:43604]
Step 6 of 6: 4-hydroxy-3-methylbut-2-enyl diphosphate reductase (EC 1.17.7.4). Genes: ispH (H924_04835, M1UY98)
  dimethylallyl diphosphate + 2 oxidized [2Fe-2S]-[ferredoxin] + H2O = (2E)-4-hydroxy-3-methylbut-2-enyl diphosphate + 2 reduced [2Fe-2S]-[ferredoxin] + 2 H(+) [RHEA:24825]
  isopentenyl diphosphate + 2 oxidized [2Fe-2S]-[ferredoxin] + H2O = (2E)-4-hydroxy-3-methylbut-2-enyl diphosphate + 2 reduced [2Fe-2S]-[ferredoxin] + 2 H(+) [RHEA:24488]
